Guanine degradation in Perca fluviatilis

Class: Purine metabolism. Proteins placed by automatic annotation (unreviewed entries).

Sub-pathway: xanthine from guanine
Step 1 of 1: guanine deaminase (EC 3.5.4.3). Genes: PFLUV_G00076450 (A0A6A5FHU6)
  guanine + H2O + H(+) = xanthine + NH4(+) [RHEA:14665]
